Phytoene biosynthesis in Corynebacterium variabile

Class: Carotenoid biosynthesis. Proteins placed by automatic annotation (unreviewed entries).

Other members. Genes: CVAR292_02409 (A0A0X2NNN2)
